RNA processing > RNA 3'-end processing > mRNA polyadenylation > Cleavage Factor II (CF-IIm) complex > component Pcf11
Secale cereale, MapMan bin assignment (PLAZA 5.0)

Identifier: 16.3.1.5.2
Parent bin: RNA processing > RNA 3'-end processing > mRNA polyadenylation > Cleavage Factor II (CF-IIm) complex

Genes assigned to this bin (2):
- GWHGASIY018070
- GWHGASIY039232
